A KEGG organism pathway
Organism: Sagittula stellata (Prokaryotes > Bacteria > Alphaproteobacteria > Sagittula)
Projected from a reference pathway through KEGG orthologs, so not all of it need apply to this organism.
Only part of this genome's gene assignments is listed here.

[Reactions]
  5-Aminopentanoate <=> 5-Oxopentanoate. 5-Aminopentanoate + 2-Oxoglutarate <=> 5-Oxopentanoate + L-Glutamate (R02274, EC 2.6.1.48). Catalysed by 4-aminobutyrate aminotransferase / (S)-3-amino-2-methylpropionate transaminase / 5-aminovalerate transaminase: gabT (ABFK29_03210).
  Glutaryl-CoA => Crotonoyl-CoA. Glutaryl-CoA + Electron-transferring flavoprotein <=> Crotonoyl-CoA + Reduced electron-transferring flavoprotein + CO2 (R02488, EC 1.3.8.6). Catalysed by glutaryl-CoA dehydrogenase: ABFK29_23645.
  D-Lysine <=> 6-Amino-2-oxohexanoate (R13034). Catalysed by D-lysine oxidase: ABFK29_20750.
  [Dihydrolipoyllysine-residue succinyltransferase] S-glutaryldihydrolipoyllysine => Glutaryl-CoA. Glutaryl-CoA + Enzyme N6-(dihydrolipoyl)lysine <=> CoA + [Dihydrolipoyllysine-residue succinyltransferase] S-glutaryldihydrolipoyllysine (R02571, EC 2.3.1.61). Catalysed by 2-oxoglutarate dehydrogenase E2 component (dihydrolipoamide succinyltransferase): odhB (ABFK29_17340).
  Enzyme N6-(dihydrolipoyl)lysine => Enzyme N6-(lipoyl)lysine. Enzyme N6-(dihydrolipoyl)lysine + NAD+ <=> Enzyme N6-(lipoyl)lysine + NADH + H+ (R07618, EC 1.8.1.4). Catalysed by dihydrolipoyl dehydrogenase: lpdA (ABFK29_02000), lpdA (ABFK29_13165).
  4-Trimethylammoniobutanal => 4-Trimethylammoniobutanoate. 4-Trimethylammoniobutanal + NAD+ + H2O <=> 4-Trimethylammoniobutanoate + NADH + H+ (R03283, EC 1.2.1.3). Catalysed by aldehyde dehydrogenase (NAD+): ABFK29_11775, ABFK29_20690.

This pathway is Lysine degradation - Sagittula stellata.
KEGG pathway sstl00310
Class: Metabolism > Amino acid metabolism
